# Neuroactive ligand signaling - Cyprinus carpio (common carp) (part 2 of 2)
KEGG pathway ccar04082
Organism: Cyprinus carpio (common carp) (Eukaryotes > Animals > Fishes > Cypriniformes)
The steps and any description are KEGG's general ones. This genome's genes are matched to them by orthology.

Genes
* 109112147: guanine nucleotide-binding protein G(I)\/G(S)\/G(O) subunit gamma-4 [K04541]
* 109053342: guanine nucleotide-binding protein G(I)\/G(S)\/G(O) subunit gamma-5-like [K04542]
* 109064304: guanine nucleotide-binding protein G(I)\/G(S)\/G(O) subunit gamma-5-like [K04542]
* 109107136: guanine nucleotide-binding protein G(I)\/G(S)\/G(O) subunit gamma-5-like [K04542]
* gng5 (109109901): guanine nucleotide-binding protein G(I)\/G(S)\/G(O) subunit gamma-5 [K04542]
* 122147505: guanine nucleotide-binding protein G(I)\/G(S)\/G(O) subunit gamma-5-like [K04542]
* 109105717: guanine nucleotide-binding protein G(I)\/G(S)\/G(O) subunit gamma-7 [K04543]
* gng7 (109105718): guanine nucleotide-binding protein G(I)\/G(S)\/G(O) subunit gamma-7 [K04543]
* gng8 (109108639): guanine nucleotide-binding protein G(I)\/G(S)\/G(O) subunit gamma-8 [K04544]
* gng10 (109080974): guanine nucleotide-binding protein G(I)/G(S)/G(O) subunit gamma-10 [K04545]
* 109084197: guanine nucleotide-binding protein G(I)\/G(S)\/G(O) subunit gamma-10-like [K04545]
* gng10 (122142166): guanine nucleotide-binding protein G(I)\/G(S)\/G(O) subunit gamma-10 isoform X1 [K04545]
* 109050262: guanine nucleotide-binding protein G(I)\/G(S)\/G(O) subunit gamma-13-like [K04547]
* 109064539: guanine nucleotide-binding protein G(I)\/G(S)\/G(O) subunit gamma-13-like [K04547]
* gng13a (109067626): guanine nucleotide-binding protein G(I)\/G(S)\/G(O) subunit gamma-13a isoform X2 [K04547]
* 109068501: guanine nucleotide-binding protein G(I)\/G(S)\/G(O) subunit gamma-13-like [K04547]
* 109047088: LOW QUALITY PROTEIN: guanine nucleotide-binding protein G(T) subunit gamma-T1 [K04548]
* gngt1 (109048183): guanine nucleotide-binding protein G(T) subunit gamma-T1 [K04548]
* 109047054: guanine nucleotide-binding protein G(I)\/G(S)\/G(O) subunit gamma-T2 [K04549]
* 109047626: guanine nucleotide-binding protein G(I)\/G(S)\/G(O) subunit gamma-T2-like [K04549]
* 109050077: guanine nucleotide-binding protein G(I)\/G(S)\/G(O) subunit gamma-T2-like [K04549]
* gngt2b (109099108): guanine nucleotide-binding protein G(I)\/G(S)\/G(O) subunit gamma-T2b [K04549]
* 122139051: guanine nucleotide-binding protein G(I)\/G(S)\/G(O) subunit gamma-T2-like [K04549]
* 109106776: metabotropic glutamate receptor 1-like isoform X1 [K04603]
* 109108722: metabotropic glutamate receptor 1-like isoform X1 [K04603]
* grm1a (109113025): metabotropic glutamate receptor 1 isoform X1 [K04603]
* 109061114: metabotropic glutamate receptor 5-like [K04604]
* 109063968: metabotropic glutamate receptor 5-like [K04604]
* grm5b (109077074): metabotropic glutamate receptor 5 [K04604]
* 109097667: metabotropic glutamate receptor 5-like isoform X1 [K04604]
* grm2b (109063859): glutamate receptor, metabotropic 2b [K04605]
* 109063870: metabotropic glutamate receptor 2-like [K04605]
* 109068852: metabotropic glutamate receptor 2-like isoform X1 [K04605]
* 109081483: metabotropic glutamate receptor 2-like [K04605]
* 109083813: metabotropic glutamate receptor 3-like [K04606]
* grm3 (109108952): metabotropic glutamate receptor 3 [K04606]
* 109095028: metabotropic glutamate receptor 4-like isoform X1 [K04607]
* 109100425: metabotropic glutamate receptor 4-like [K04607]
* 109045602: metabotropic glutamate receptor 6-like [K04608]
* 109070607: metabotropic glutamate receptor 6-like [K04608]
* 109074760: metabotropic glutamate receptor 6-like [K04608]
* grm6b (109074776): glutamate receptor, metabotropic 6b [K04608]
* 109052713: metabotropic glutamate receptor 7-like [K04609]
* 109066562: metabotropic glutamate receptor 7-like isoform X1 [K04609]
* 109069127: metabotropic glutamate receptor 7-like [K04609]
* 109073682: metabotropic glutamate receptor 7-like [K04609]
* 109075592: metabotropic glutamate receptor 7-like [K04609]
* 109099699: metabotropic glutamate receptor 7-like isoform X1 [K04609]
* 109069810: metabotropic glutamate receptor 8-like [K04610]
* 109072077: metabotropic glutamate receptor 8-like [K04610]
* 109078020: metabotropic glutamate receptor 8-like isoform X1 [K04610]
* grm8b (109100611): glutamate receptor, metabotropic 8b isoform X1 [K04610]
* 109100632: metabotropic glutamate receptor 8-like [K04610]
* 109104261: metabotropic glutamate receptor 8-like isoform X1 [K04610]
* 109105507: metabotropic glutamate receptor 8-like [K04610]
* 109106424: metabotropic glutamate receptor 8-like [K04610]
* 109063460: gamma-aminobutyric acid type B receptor subunit 1-like isoform X1 [K04615]
* 109077127: gamma-aminobutyric acid type B receptor subunit 2 [K04615]
* 109099263: gamma-aminobutyric acid type B receptor subunit 1-like [K04615]
* gabbr1a (109103366): gamma-aminobutyric acid type B receptor subunit 1 [K04615]
* 109105322: gamma-aminobutyric acid type B receptor subunit 2 [K04615]
* gabbr2 (109112229): gamma-aminobutyric acid type B receptor subunit 2-like [K04615]
* 109052265: guanine nucleotide-binding protein G(i) subunit alpha-2 [K04630]
* 109061676: guanine nucleotide-binding protein G(i) subunit alpha-1-like [K04630]
* 109061682: guanine nucleotide-binding protein G(i) subunit alpha-1 [K04630]
* 109063580: guanine nucleotide-binding protein G(i) subunit alpha-1-like [K04630]
* 109064502: guanine nucleotide-binding protein G(i) subunit alpha-1 [K04630]
* 109069213: guanine nucleotide-binding protein G(i) subunit alpha-2-like [K04630]
* 109092502: guanine nucleotide-binding protein G(i) subunit alpha-2-like [K04630]
* 109094591: guanine nucleotide-binding protein G(i) subunit alpha-3-like [K04630]
* gnai3 (109094594): guanine nucleotide-binding protein G(i) subunit alpha-3 [K04630]
* gnai2a (109098604): guanine nucleotide-binding protein G(i) subunit alpha-2 [K04630]
* gnas (109091580): guanine nucleotide-binding protein G(s) subunit alpha isoform X1 [K04632]
* 109049202: guanine nucleotide-binding protein G(olf) subunit alpha isoform X1 [K04633]
* 109079578: guanine nucleotide-binding protein G(olf) subunit alpha-like [K04633]
* 109079579: guanine nucleotide-binding protein G(olf) subunit alpha-like isoform X1 [K04633]
* gnal (109108100): guanine nucleotide-binding protein G(olf) subunit alpha isoform X1 [K04633]
* gnaq (109049081): guanine nucleotide-binding protein G(q) subunit alpha isoform X1 [K04634]
* 109105347: guanine nucleotide-binding protein subunit alpha-11 isoform X1 [K04635]
* gna11b (109109034): guanine nucleotide-binding protein subunit alpha-11b [K04635]
* 109110238: guanine nucleotide-binding protein subunit alpha-11-like isoform X3 [K04635]
* 109058855: LOW QUALITY PROTEIN: neuronal acetylcholine receptor subunit alpha-3-like [K04805]
* 109080040: neuronal acetylcholine receptor subunit alpha-3-like [K04805]
* 109054321: neuronal acetylcholine receptor subunit alpha-4-like [K04806]
* 109098656: neuronal acetylcholine receptor subunit alpha-2-like [K04806]
* chrna6 (109088162): neuronal acetylcholine receptor subunit alpha-3 [K04808]
* 122135832: nicotinic acetylcholine receptor alpha-6 [K04808]
* 109066759: CHRNA7-FAM7A fusion protein-like [K04809]
* 109107928: neuronal acetylcholine receptor subunit alpha-7-like [K04809]
* 109109618: neuronal acetylcholine receptor subunit alpha-7-like [K04809]
* 109112400: neuronal acetylcholine receptor subunit alpha-7-like [K04809]
* 109057629: neuronal acetylcholine receptor subunit beta-2-like [K04813]
* 109087281: LOW QUALITY PROTEIN: neuronal acetylcholine receptor subunit beta-2-like [K04813]
* chrnb5a (109088160): neuronal acetylcholine receptor subunit beta-2 [K04813]
* 109101518: neuronal acetylcholine receptor subunit beta-2-like isoform X1 [K04813]
* 109101836: neuronal acetylcholine receptor subunit beta-2-like [K04813]
* 109105893: neuronal acetylcholine receptor subunit beta-2-like [K04813]
* 109089283: LOW QUALITY PROTEIN: neuronal acetylcholine receptor subunit beta-4-like [K04815]
* 109095523: LOW QUALITY PROTEIN: neuronal acetylcholine receptor subunit beta-4-like [K04815]
* chrnb4 (122148550): nicotinic acetylcholine receptor beta-4 [K04815]
* 109045307: 5-hydroxytryptamine receptor 3A-like [K04819]
* htr3b (109045717): 5-hydroxytryptamine receptor 3B-like [K04819]
* 109045719: 5-hydroxytryptamine receptor 3B-like [K04819]
* htr3a (109046066): 5-hydroxytryptamine receptor 3A-like isoform X1 [K04819]
* 109054936: 5-hydroxytryptamine receptor 3A-like [K04819]
* 109073739: 5-hydroxytryptamine receptor 3A-like [K04819]
* 109073920: 5-hydroxytryptamine receptor 3A-like [K04819]
* 109073921: 5-hydroxytryptamine receptor 3A-like [K04819]
* 109085402: 5-hydroxytryptamine receptor 3A-like [K04819]
* 109088096: 5-hydroxytryptamine receptor 3E-like [K04819]
* 109089633: 5-hydroxytryptamine receptor 3A-like [K04819]
* 109091833: 5-hydroxytryptamine receptor 3A-like [K04819]
* 109094650: 5-hydroxytryptamine receptor 3A-like [K04819]
* 109099845: 5-hydroxytryptamine receptor 3A-like [K04819]
* 109104331: 5-hydroxytryptamine receptor 3E-like [K04819]
* 109058770: LOW QUALITY PROTEIN: sodium- and chloride-dependent GABA transporter 1-like [K05034]
* slc6a1b (109058771): sodium- and chloride-dependent GABA transporter 1-like [K05034]
* slc6a1l (109069665): solute carrier family 6 (neurotransmitter transporter, GABA) member 1 [K05034]
* 109082192: solute carrier family 6 (neurotransmitter transporter, GABA) member 1 [K05034]
* 109091070: sodium- and chloride-dependent GABA transporter 1-like [K05034]
* slc6a1a (109091186): LOW QUALITY PROTEIN: sodium- and chloride-dependent GABA transporter 1-like [K05034]
* 109058357: sodium-dependent noradrenaline transporter-like [K05035]
* 109105149: sodium-dependent noradrenaline transporter-like [K05035]
* slc6a3 (109084939): sodium-dependent dopamine transporter-like [K05036]
* 109084940: LOW QUALITY PROTEIN: sodium-dependent dopamine transporter-like [K05036]
* 109088448: sodium-dependent serotonin transporter-like [K05037]
* 109089953: sodium-dependent serotonin transporter-like [K05037]
* 109098794: sodium-dependent serotonin transporter-like [K05037]
* slc6a5 (109092549): sodium- and chloride-dependent glycine transporter 2 [K05038]
* 109109417: sodium- and chloride-dependent glycine transporter 2-like isoform X1 [K05038]
* slc6a9 (109113235): sodium- and chloride-dependent glycine transporter 1 [K05038]
* 109058054: sodium- and chloride-dependent GABA transporter 3-like [K05044]
* 109058772: sodium- and chloride-dependent GABA transporter 3-like [K05044]
* 109058773: sodium- and chloride-dependent GABA transporter 3-like [K05044]
* 109058774: sodium- and chloride-dependent GABA transporter 3-like [K05044]
* 109058788: sodium- and chloride-dependent GABA transporter 3-like isoform X1 [K05044]
* 109091319: sodium- and chloride-dependent GABA transporter 3-like [K05044]
* 109068354: sodium- and chloride-dependent GABA transporter 2-like [K05045]
* 109072113: sodium- and chloride-dependent GABA transporter 2-like [K05045]
* 109083382: sodium- and chloride-dependent GABA transporter 2-like [K05045]
* 109058903: sodium- and chloride-dependent GABA transporter 2-like [K05046]
* 109058909: sodium- and chloride-dependent GABA transporter 2-like [K05046]
* 109083949: sodium- and chloride-dependent GABA transporter 2-like [K05046]
* 109091014: LOW QUALITY PROTEIN: sodium- and chloride-dependent GABA transporter 2-like [K05046]
* 109091019: sodium- and chloride-dependent GABA transporter 2-like [K05046]
* 109101118: sodium- and chloride-dependent GABA transporter 2-like [K05046]
* 109046568: gamma-aminobutyric acid receptor subunit alpha-6-like [K05175]
* 109046569: LOW QUALITY PROTEIN: gamma-aminobutyric acid receptor subunit alpha-1-like [K05175]
* 109046570: gamma-aminobutyric acid receptor subunit alpha-1-like isoform X1 [K05175]
* 109057513: gamma-aminobutyric acid receptor subunit alpha-5-like isoform X1 [K05175]
* 109069986: gamma-aminobutyric acid receptor subunit alpha-2-like [K05175]
* 109073778: gamma-aminobutyric acid receptor subunit alpha-4-like isoform X1 [K05175]
* 109074459: gamma-aminobutyric acid receptor subunit alpha-5-like [K05175]
* gabra5 (109080798): gamma-aminobutyric acid receptor subunit alpha-5-like [K05175]
* 109096045: gamma-aminobutyric acid receptor subunit alpha-6-like isoform X1 [K05175]
* 109096627: gamma-aminobutyric acid receptor subunit alpha-6-like [K05175]
* 109112056: gamma-aminobutyric acid receptor subunit alpha-2-like [K05175]
* 109045675: gamma-aminobutyric acid receptor subunit beta-2-like [K05181]
* 109057533: gamma-aminobutyric acid receptor subunit beta-3-like [K05181]
* 109065038: gamma-aminobutyric acid receptor subunit beta-1-like [K05181]
* 109073781: gamma-aminobutyric acid receptor subunit beta-2-like isoform X1 [K05181]
* gabrb3 (109080797): gamma-aminobutyric acid receptor subunit beta-3 isoform X1 [K05181]
* gabrb2a (109083654): gamma-aminobutyric acid receptor subunit beta-2-like [K05181]
* 109086806: gamma-aminobutyric acid receptor subunit beta-2-like [K05181]
* 109096287: gamma-aminobutyric acid receptor subunit beta-1-like [K05181]
* 109100767: gamma-aminobutyric acid receptor subunit beta-1-like isoform X1 [K05181]
* gabrd (109060198): gamma-aminobutyric acid receptor subunit delta isoform X1 [K05184]
* 109046927: gamma-aminobutyric acid receptor subunit gamma-2-like [K05186]
* 109059978: gamma-aminobutyric acid receptor subunit gamma-3-like [K05186]
* gabrg1 (109063490): gamma-aminobutyric acid receptor subunit gamma-1 [K05186]
* 109072193: gamma-aminobutyric acid receptor subunit gamma-2-like [K05186]
* 109089388: gamma-aminobutyric acid receptor subunit gamma-3-like [K05186]
* 109055450: gamma-aminobutyric acid receptor subunit pi-like isoform X1 [K05189]
* 109060145: gamma-aminobutyric acid receptor subunit pi-like [K05189]
* gabrz (109094947): gamma-aminobutyric acid receptor subunit pi-like [K05189]
* 109095052: gamma-aminobutyric acid receptor subunit pi-like [K05189]
* 109102185: gamma-aminobutyric acid receptor subunit pi-like [K05189]
* 109113657: gamma-aminobutyric acid receptor subunit pi-like [K05189]
* 109049622: gamma-aminobutyric acid receptor subunit rho-1-like [K05190]
* 109050044: gamma-aminobutyric acid receptor subunit rho-2-like [K05190]
* 109057162: gamma-aminobutyric acid receptor subunit rho-2-like [K05190]
* 109057428: gamma-aminobutyric acid receptor subunit rho-3-like [K05190]
* 109070041: gamma-aminobutyric acid receptor subunit rho-1-like [K05190]
* gabrr1 (109074338): gamma-aminobutyric acid receptor subunit rho-1-like [K05190]
* 109078997: gamma-aminobutyric acid receptor subunit rho-1-like [K05190]
* 109084330: gamma-aminobutyric acid receptor subunit rho-1-like [K05190]
* 109087732: gamma-aminobutyric acid receptor subunit rho-2-like [K05190]
* 109097661: gamma-aminobutyric acid receptor subunit rho-3-like [K05190]
* gabrb4 (109051303): gamma-aminobutyric acid receptor subunit beta-4 isoform X1 [K05192]
* 109107631: gamma-aminobutyric acid receptor subunit theta [K05192]
* glra1 (109057001): glycine receptor subunit alphaZ1 isoform X1 [K05193]
* 109093737: glycine receptor subunit alphaZ1-like [K05193]
* 109078453: glycine receptor subunit alpha-3-like [K05195]
* glra3 (109102266): glycine receptor subunit alpha-3-like [K05195]
* glrbb (109046096): glycine receptor subunit beta-like [K05196]
* 109056234: glycine receptor subunit beta-like [K05196]
* 109075782: glycine receptor subunit beta-like [K05196]
* 109101391: glycine receptor subunit beta-like [K05196]
* gria1b (109045350): glutamate receptor 1-like isoform X1 [K05197]
* gria1a (109102182): LOW QUALITY PROTEIN: glutamate receptor 1-like [K05197]
* 109046307: glutamate receptor 2-like [K05198]
* 109045275: LOW QUALITY PROTEIN: glutamate receptor 3-like [K05199]
* 109084597: glutamate receptor 3 isoform X1 [K05199]
* 109101715: glutamate receptor 3-like isoform X1 [K05199]
* 109102015: glutamate receptor 3-like [K05199]
* gria4b (109068861): glutamate receptor 4 [K05200]
* 109073550: glutamate receptor 4-like [K05200]
* 109075307: glutamate receptor 4 [K05200]
* 109092766: glutamate receptor 4 [K05200]
* 109101202: glutamate receptor 4-like [K05200]
* 109047044: LOW QUALITY PROTEIN: glutamate receptor ionotropic, kainate 1-like [K05201]
* 109058625: glutamate receptor ionotropic, kainate 1-like [K05201]
* 109061137: glutamate receptor ionotropic, kainate 1-like isoform X1 [K05201]
* 109098063: glutamate receptor ionotropic, kainate 1-like [K05201]
* 109044976: glutamate receptor ionotropic, kainate 2 [K05202]
* 109105197: glutamate receptor ionotropic, kainate 2-like [K05202]
* 109064927: glutamate receptor ionotropic, kainate 3-like [K05203]
* 109092001: glutamate receptor ionotropic, kainate 1-like [K05203]
* 109105284: glutamate receptor ionotropic, kainate 3-like [K05203]
* grik4 (109081513): glutamate receptor ionotropic, kainate 4-like [K05204]
* 109103545: glutamate receptor ionotropic, kainate 4-like [K05204]
* 109060148: glutamate receptor ionotropic, kainate 5-like [K05205]
* 109070399: glutamate receptor ionotropic, kainate 5-like [K05205]
* 109072360: glutamate receptor ionotropic, kainate 5-like [K05205]
* 109092000: glutamate receptor ionotropic, kainate 5-like [K05205]
* 109112094: glutamate receptor ionotropic, kainate 5-like [K05205]
* grin1a (109045155): glutamate receptor ionotropic, NMDA 1 isoform X1 [K05208]
* 109054676: glutamate receptor ionotropic, NMDA 1-like isoform X1 [K05208]
* 109081426: glutamate receptor ionotropic, NMDA 1-like [K05208]
* 109089958: glutamate receptor ionotropic, NMDA 1-like [K05208]
* 109052115: glutamate receptor ionotropic, NMDA 2A-like [K05209]
* 109052116: uncharacterized protein LOC109052116 [K05209]
* 109055817: glutamate receptor ionotropic, NMDA 2A-like [K05209]
* 109062622: glutamate receptor ionotropic, NMDA 2B-like [K05210]
* 109093053: glutamate receptor ionotropic, NMDA 2B-like [K05210]
* grin2ba (109102792): glutamate receptor ionotropic, NMDA 2B-like [K05210]
* 109060863: uncharacterized protein LOC109060863 [K05211]
* 109100006: LOW QUALITY PROTEIN: glutamate receptor ionotropic, NMDA 2C-like [K05211]
* grin2da (109099786): glutamate receptor ionotropic, NMDA 2D [K05212]
* 109105305: glutamate receptor ionotropic, NMDA 2D-like [K05212]
* grin3a (109052276): LOW QUALITY PROTEIN: glutamate receptor ionotropic, NMDA 3A-like [K05213]
* 109074899: LOW QUALITY PROTEIN: glutamate receptor ionotropic, NMDA 3A-like [K05213]
* 109049128: glutamate receptor ionotropic, NMDA 3A-like [K05214]
* grin3bb (109061747): glutamate receptor ionotropic, NMDA 3A-like [K05214]
* 109062124: glutamate receptor ionotropic, NMDA 3A-like [K05214]
* 109069826: LOW QUALITY PROTEIN: glutamate receptor ionotropic, NMDA 3A-like [K05214]
* 109081712: P2X purinoceptor 1-like [K05215]
* 109084321: LOW QUALITY PROTEIN: P2X purinoceptor 1-like [K05215]
* 109079174: P2X purinoceptor 2-like [K05216]
* 109079205: P2X purinoceptor 2-like [K05216]
* 109052665: P2X purinoceptor 3-like [K05217]
* p2rx3a (109052846): P2X purinoceptor 3-like [K05217]
* 109065472: P2X purinoceptor 3-like [K05217]
* 109094967: P2X purinoceptor 3-like [K05217]
* p2rx4a (109081446): P2X purinoceptor 4 [K05218]
* p2rx4b (109108747): P2X purinoceptor 4 [K05218]
* 109090019: P2X purinoceptor 5-like [K05219]
* 109090762: P2X purinoceptor 5-like [K05219]
* 109047265: pro-opiomelanocortin-2 isoform X1 [K05228]
* 109056086: pro-opiomelanocortin-1-like [K05228]
* pomcb (109063696): pro-opiomelanocortin B-like [K05228]
* 109076472: pro-opiomelanocortin-1 [K05228]
* agrp (109051622): agouti-related protein-like isoform X1 [K05231]
* 109051624: agouti-related protein-like [K05231]
* 109111686: tachykinin 1 [K05239]
* tac1 (109111687): tachykinin 1 [K05239]
* 109056968: tachykinin 3 [K05240]
* tac3b (122137689): tachykinin 3 [K05240]
* tac3a (122141991): tachykinin 3 [K05240]
* 109087373: excitatory amino acid transporter 3-like [K05612]
* 109102854: LOW QUALITY PROTEIN: excitatory amino acid transporter 3-like [K05612]
* 109046693: uncharacterized protein LOC109046693 [K05613]
* 109090559: excitatory amino acid transporter 2-like [K05613]
* 109093838: excitatory amino acid transporter 2-like [K05613]
* 109098740: excitatory amino acid transporter 2-like [K05613]
* slc1a3a (109080183): solute carrier family 1 member 3a [K05614]
* 109085655: excitatory amino acid transporter 1-like isoform X1 [K05614]
* 109091797: excitatory amino acid transporter 1-like [K05614]
* 109105812: excitatory amino acid transporter 1-like [K05614]
* 109107626: excitatory amino acid transporter 1-like [K05617]
* slc1a7b (109048481): excitatory amino acid transporter 5-like [K05618]
* 109070797: excitatory amino acid transporter 5-like [K05618]
* 109081216: excitatory amino acid transporter 5-like [K05618]
* slc1a7a (109091567): excitatory amino acid transporter 5-like [K05618]
* drd5a (109054799): D(1B) dopamine receptor [K05840]
* drd7 (109069853): dopamine receptor D7 [K05840]
* 109084004: D(5)-like dopamine receptor [K05840]
* 109084847: D(1B) dopamine receptor [K05840]
* 109087708: D(1C) dopamine receptor-like [K05840]
* 109091854: D(1B) dopamine receptor-like [K05840]
* 109103360: D(1B) dopamine receptor [K05840]
* 109109038: D(1C) dopamine receptor [K05840]
* 109053272: 1-phosphatidylinositol 4,5-bisphosphate phosphodiesterase beta-3-like isoform X1 [K05858; EC 3.1.4.11]
* 109055844: LOW QUALITY PROTEIN: 1-phosphatidylinositol 4,5-bisphosphate phosphodiesterase beta-1 [K05858; EC 3.1.4.11]
* plcb2 (109071174): 1-phosphatidylinositol 4,5-bisphosphate phosphodiesterase beta-2 [K05858; EC 3.1.4.11]
* 109084103: 1-phosphatidylinositol 4,5-bisphosphate phosphodiesterase beta-1-like [K05858; EC 3.1.4.11]
* 109084104: LOW QUALITY PROTEIN: 1-phosphatidylinositol 4,5-bisphosphate phosphodiesterase beta-4-like [K05858; EC 3.1.4.11]
* 109084125: 1-phosphatidylinositol 4,5-bisphosphate phosphodiesterase beta-1-like [K05858; EC 3.1.4.11]
* 109084950: LOW QUALITY PROTEIN: 1-phosphatidylinositol 4,5-bisphosphate phosphodiesterase beta-4-like [K05858; EC 3.1.4.11]
* 109088198: 1-phosphatidylinositol 4,5-bisphosphate phosphodiesterase beta-3-like isoform X1 [K05858; EC 3.1.4.11]
* 109113120: 1-phosphatidylinositol 4,5-bisphosphate phosphodiesterase beta-2-like [K05858; EC 3.1.4.11]
* 122144758: LOW QUALITY PROTEIN: 1-phosphatidylinositol 4,5-bisphosphate phosphodiesterase beta-4-like [K05858; EC 3.1.4.11]
* gnb3a (109048695): guanine nucleotide-binding protein G(I)\/G(S)\/G(T) subunit beta-3a [K07825]
* 109059111: guanine nucleotide-binding protein G(I)\/G(S)\/G(T) subunit beta-3-like [K07825]
* 109104354: guanine nucleotide-binding protein G(I)\/G(S)\/G(T) subunit beta-3-like [K07825]
* 109111982: guanine nucleotide-binding protein G(I)\/G(S)\/G(T) subunit beta-3-like [K07825]
* gng2 (109069989): guanine nucleotide-binding protein G(I)\/G(S)\/G(O) subunit gamma-2 [K07826]
* 109103800: guanine nucleotide-binding protein G(I)\/G(S)\/G(O) subunit gamma-2-like [K07826]
* 109062843: adenylate cyclase type 1-like [K08041; EC 4.6.1.1]
* adcy1b (109064752): adenylate cyclase type 1b [K08041; EC 4.6.1.1]
* 109094490: adenylate cyclase 1 [K08041; EC 4.6.1.1]
* 109104203: adenylate cyclase type 1-like [K08041; EC 4.6.1.1]
* 109066542: adenylate cyclase type 2-like [K08042; EC 4.6.1.1]
* adcy2a (109068199): adenylate cyclase type 2 [K08042; EC 4.6.1.1]
* adcy2b (109086675): LOW QUALITY PROTEIN: adenylate cyclase type 2b [K08042; EC 4.6.1.1]
* 109092483: adenylate cyclase 2 [K08042; EC 4.6.1.1]
* 109112384: adenylate cyclase 2 [K08042; EC 4.6.1.1]
* adcy3a (109061725): adenylate cyclase type 3 [K08043; EC 4.6.1.1]
* 109080930: adenylate cyclase 3 [K08043; EC 4.6.1.1]
* 109090165: adenylate cyclase type 3-like [K08043; EC 4.6.1.1]
* 109113124: adenylate cyclase 3 [K08043; EC 4.6.1.1]
* 109102764: adenylate cyclase type 4-like [K08044; EC 4.6.1.1]
* adcy5 (109052630): adenylate cyclase type 5 isoform X1 [K08045; EC 4.6.1.1]
* 109073291: adenylate cyclase type 5-like [K08045; EC 4.6.1.1]
* adcy6b (109056841): adenylate cyclase type 6-like [K08046; EC 4.6.1.1]
* 109059276: adenylate cyclase 6 [K08046; EC 4.6.1.1]
* 109066789: adenylate cyclase type 6-like [K08046; EC 4.6.1.1]
* 109092711: LOW QUALITY PROTEIN: adenylate cyclase type 6-like [K08046; EC 4.6.1.1]
* 109080760: adenylate cyclase type 2-like [K08047; EC 4.6.1.1]
* 109091999: adenylate cyclase type 2-like [K08047; EC 4.6.1.1]
* 109049343: adenylate cyclase type 8-like [K08048; EC 4.6.1.1]
* 109053960: adenylate cyclase type 8-like [K08048; EC 4.6.1.1]
* 109058863: adenylate cyclase 8 [K08048; EC 4.6.1.1]
* 109078891: adenylate cyclase type 8-like [K08048; EC 4.6.1.1]
* 109107554: adenylate cyclase 8 [K08048; EC 4.6.1.1]
* adcy8 (109108520): adenylate cyclase type 8 [K08048; EC 4.6.1.1]
* 109113019: adenylate cyclase 8 [K08048; EC 4.6.1.1]
* 109046870: LOW QUALITY PROTEIN: adenylate cyclase type 9-like [K08049; EC 4.6.1.1]
* adcy9 (109046899): adenylate cyclase type 9 [K08049; EC 4.6.1.1]
* 109056249: adenylate cyclase 9 [K08049; EC 4.6.1.1]
* 109100489: adenylate cyclase 9 [K08049; EC 4.6.1.1]
* 109058823: LOW QUALITY PROTEIN: chromaffin granule amine transporter-like [K08155]
* 109100567: synaptic vesicular amine transporter-like [K08155]
* 109070234: P2Y purinoceptor 11-like [K08387]
* 109081274: P2Y purinoceptor 11-like isoform X1 [K08387]
* 109053883: P2Y purinoceptor 13-like [K08388]
* 109081333: P2Y purinoceptor 13-like [K08388]
* 109048116: vesicular glutamate transporter 1-like [K12302]
* 109051795: vesicular glutamate transporter 3-like [K12302]
* slc17a7a (109055164): vesicular glutamate transporter 1-like [K12302]
* 109064373: vesicular glutamate transporter 2.1-like [K12302]
* 109074923: vesicular glutamate transporter 2.2-like [K12302]
* 109080888: LOW QUALITY PROTEIN: vesicular glutamate transporter 2.2-like [K12302]
* 109093052: vesicular glutamate transporter 2.1 [K12302]
* 109109343: vesicular glutamate transporter 3 [K12302]
* slc17a9 (109048715): solute carrier family 17 member 9 [K12303]
* slc17a9b (109053911): solute carrier family 17 member 9-like [K12303]
* 109073397: solute carrier family 17 member 9-like [K12303]
* 109095286: solute carrier family 17 member 9-like [K12303]
* slc17a9a (109095296): solute carrier family 17 member 9-like [K12303]
* slc5a7a (109052904): solute carrier family 5 (high affinity choline transporter), member 7 [K14387]
* 109074059: high affinity choline transporter 1-like [K14387]
* 109109582: high-affinity choline transporter 1-like [K14387]
* slc18a3a (109064165): probable vesicular acetylcholine transporter-A [K14636]
* 109073174: probable vesicular acetylcholine transporter-B [K14636]
* 109073722: probable vesicular acetylcholine transporter-B [K14636]
* 109082795: probable vesicular acetylcholine transporter-B [K14636]
* 109108209: probable vesicular acetylcholine transporter-A [K14636]
* si:dkey-126h10.1 (109044965): solute carrier family 32 (vesicular inhibitory amino acid transporter) [K15015]
* 109063084: LOW QUALITY PROTEIN: vesicular inhibitory amino acid transporter-like [K15015]
* slc32a1 (109063085): solute carrier family 32 (vesicular inhibitory amino acid transporter) [K15015]
* 109061629: proenkephalin-B-like [K15840]
* 109084844: proenkephalin-B-like [K15840]
* 109105450: proenkephalin-B-like [K15840]
* penkb (109074617): proenkephalin-A-A-like [K18832]
* penka (109075387): LOW QUALITY PROTEIN: proenkephalin-A-like [K18832]
* 109084747: proenkephalin-A-like [K18832]
* 109099322: proenkephalin-A-like [K18832]
* 109052512: protein kinase C beta type [K19662; EC 2.7.11.13]
* prkcbb (109055395): protein kinase C beta type isoform X1 [K19662; EC 2.7.11.13]
* 109074589: protein kinase C beta type-like isoform X1 [K19662; EC 2.7.11.13]
* 109093640: protein kinase C beta type-like [K19662; EC 2.7.11.13]
* 109063617: protein kinase C gamma type-like [K19663; EC 2.7.11.13]
* 109081065: protein kinase C alpha type-like [K19663; EC 2.7.11.13]
* 109050401: opioid growth factor receptor-like isoform X1 [K27951]
* ogfr (109061314): opioid growth factor receptor [K27951]
* 109066032: opioid growth factor receptor-like protein 1 [K27951]
* 109066805: opioid growth factor receptor-like isoform X1 [K27951]
* 109086067: opioid growth factor receptor-like protein 1 [K27951]
